SQLE: predicted functional interactions
Reactome functional interaction network. Organism: Homo sapiens.

SQLE has a predicted functional interaction (classifier score) with CYP51A1 (0.88), SC5D (0.90).